EMBL GEMs Lactobacillus paralimentarius DSM 13961 JCM 10707: Nucleotide Salvage Pathway
Organism: Lactobacillus paralimentarius DSM 13961 JCM 10707
64 reactions and 48 genes.
The model file names no subsystems; reactions are grouped by the subsystem or pathway that their identifiers have in BiGG, VMH, KEGG or MetaCyc, so a group may be only a fragment of its pathway.

1. Adenylate kinase, EC 2.7.4.3
   AMP + ATP <=> 2 ADP  (cytosol)
   Genes: ACI6PB_RS10450 or WP_054643687.1

2. Adentylate kinase (GTP), EC 2.7.4.4
   AMP + GTP <=> ADP + GDP  (cytosol)

3. Adenylate cyclase, EC 4.6.1.1
   ATP => CAMP + Diphosphate  (cytosol)

4. 3',5'-cyclic-nucleotide phosphodiesterase, EC 3.1.4.53
   CAMP + H2O => AMP + H+  (cytosol)
   Genes: WP_082397446.1

5. ATP amine hydrolysis (spontaneous), EC 3.5.4.18
   ATP + H+ + H2O => ITP + Ammonium  (cytosol)
   Genes: none (spontaneous)

6. Adentylate kinase (ITP)
   AMP + ITP <=> ADP + IDP  (cytosol)

7. Nucleoside-triphosphatase (ITP), EC 3.6.1.5
   H2O + ITP => H+ + IDP + Phosphate  (cytosol)
   Genes: WP_054641962.1

8. Nucleoside triphosphate pyrophosphorylase (itp), EC 3.6.1.8
   H2O + ITP => H+ + IMP + Diphosphate  (cytosol)
   Genes: WP_054642562.1

9. Cytidylate kinase (CMP), EC 2.7.4.25
   ATP + CMP <=> ADP + CDP  (cytosol)
   Genes: cmk

10. Ribonucleoside-diphosphate reductase (CDP), EC 1.17.4.1
   CDP + Reduced thioredoxin => DCDP + H2O + Oxidized thioredoxin  (cytosol)
   Genes: WP_015474701.1 or (WP_054642918.1 and WP_054643028.1)

11. Cytidylate kinase (dCMP), EC 2.7.4.25
   ATP + DCMP <=> ADP + DCDP  (cytosol)
   Genes: cmk

12. Deoxyadenylate kinase, EC 2.7.4.3
   ATP + DAMP <=> ADP + DADP  (cytosol)
   Genes: ACI6PB_RS10450 or WP_054642279.1

13. Diguanylate cyclase
   2 GTP => 2 Diphosphate + Cyclic diguanosine monophosphate  (cytosol)
   Genes: WP_054641864.1 or WP_054641917.1 or WP_054642337.1 or WP_054642539.1 or WP_054642674.1 or WP_054642804.1 or WP_054643185.1 or WP_054643189.1 or WP_054643254.1 or WP_056967833.1 or WP_056968095.1 or WP_056968132.1 or WP_082397446.1 or WP_082397505.1

14. GTP amine hydrolysis (spontaneous)
   GTP + H+ + H2O => Ammonium + XTP  (cytosol)
   Genes: none (spontaneous)

15. Nucleoside triphosphate pyrophosphorylase (xtp), EC 3.6.1.66
   H2O + XTP => H+ + Diphosphate + Xanthosine 5'-phosphate  (cytosol)
   Genes: WP_054642562.1

16. 5'-nucleotidase (XMP), EC 3.1.3.5
   H2O + Xanthosine 5'-phosphate => Phosphate + Xanthosine  (cytosol)
   Genes: WP_054643996.1

17. Xanthosine hydrolase, EC 3.2.2.1
   H2O + Xanthosine => D-Ribose + Xanthine  (cytosol)
   Genes: WP_054642596.1

18. Xanthine phosphoribosyltransferase, EC 2.4.2.8
   5-Phospho-alpha-D-ribose 1-diphosphate + Xanthine => Diphosphate + Xanthosine 5'-phosphate  (cytosol)
   Genes: purR or ACI6PB_RS02695

19. Inosine hydrolase, EC 3.2.2.8
   H2O + Inosine => Hypoxanthine + D-Ribose  (cytosol)
   Genes: WP_054642596.1

20. Hypoxanthine phosphoribosyltransferase (Hypoxanthine), EC 2.4.2.8
   Hypoxanthine + 5-Phospho-alpha-D-ribose 1-diphosphate => IMP + Diphosphate  (cytosol)
   Genes: WP_054642437.1

21. Linear diguanylate phosphodiesterase
   H2O + 5-Phosphoguanylyl(3->5)guanosine => 2 GMP + H+  (cytosol)

22. Guanylate kinase (GMP:ATP), EC 2.7.4.8
   ATP + GMP <=> ADP + GDP  (cytosol)
   Genes: gmk or WP_054642920.1

23. 5'-nucleotidase (GMP), EC 3.1.3.5
   GMP + H2O => Guanosine + Phosphate  (cytosol)
   Genes: WP_054643996.1

24. Purine-nucleoside phosphorylase (Guanosine), EC 2.4.2.15
   Guanosine + Phosphate <=> Guanine + Alpha-D-Ribose 1-phosphate  (cytosol)

25. Guanine deaminase, EC 3.5.4.3
   Guanine + H+ + H2O => Ammonium + Xanthine  (cytosol)
   Genes: WP_054642690.1 or WP_082397488.1

26. Guanine phosphoribosyltransferase, EC 2.4.2.8
   Guanine + 5-Phospho-alpha-D-ribose 1-diphosphate => GMP + Diphosphate  (cytosol)
   Genes: purR or ACI6PB_RS05130 or WP_054642437.1

27. Purine-nucleoside phosphorylase (Deoxyguanosine), EC 2.4.2.4
   Deoxyguanosine + Phosphate <=> 2-Deoxy-D-ribose 1-phosphate + Guanine  (cytosol)

28. Purine-nucleoside phosphorylase (Deoxyadenosine), EC 2.4.2.1
   Deoxyadenosine + Phosphate <=> 2-Deoxy-D-ribose 1-phosphate + Adenine  (cytosol)

29. Adenine phosphoribosyltransferase, EC 2.4.2.8
   Adenine + 5-Phospho-alpha-D-ribose 1-diphosphate => AMP + Diphosphate  (cytosol)
   Genes: purR or ACI6PB_RS05130

30. Nucleoside-diphosphate kinase (ATP:UDP), EC 2.7.4.6
   ATP + UDP <=> ADP + UTP  (cytosol)

31. Ribonucleoside triphosphate reductase  UTP, EC 1.17.4.2
   Reduced thioredoxin + UTP => DUTP + H2O + Oxidized thioredoxin  (cytosol)
   Genes: WP_054642013.1 or WP_054642628.1

32. DUTP diphosphatase, EC 3.6.1.23
   DUTP + H2O => DUMP + H+ + Diphosphate  (cytosol)
   Genes: WP_054642509.1

33. 5'-nucleotidase (dUMP), EC 3.1.3.89
   DUMP + H2O => Deoxyuridine + Phosphate  (cytosol)
   Genes: WP_054641873.1 or WP_054643996.1

34. Deoxyuridine kinase (ATP:Deoxyuridine), EC 2.7.1.21
   ATP + Deoxyuridine => ADP + DUMP + H+  (cytosol)
   Genes: WP_054643432.1

35. Thymidylate synthase, EC 2.1.1.45
   DUMP + 5,10-Methylenetetrahydrofolate => 7,8-Dihydrofolate + DTMP  (cytosol)
   Genes: WP_054642277.1

36. DTMP kinase, EC 2.7.4.9
   ATP + DTMP <=> ADP + DTDP  (cytosol)
   Genes: tmk

37. Nucleoside-diphosphate kinase (ATP:dTDP), EC 2.7.4.6
   ATP + DTDP <=> ADP + DTTP  (cytosol)

38. 5'-nucleotidase (dTMP), EC 3.1.3.89
   DTMP + H2O => Phosphate + Thymidine  (cytosol)
   Genes: WP_054641873.1 or WP_054643996.1

39. Thymidine kinase (ATP:thymidine), EC 2.7.1.21
   ATP + Thymidine => ADP + DTMP + H+  (cytosol)
   Genes: WP_054643432.1

40. Uridylate kinase (dUMP), EC 2.7.4.9
   ATP + DUMP <=> ADP + DUDP  (cytosol)
   Genes: pyrH or cmk or tmk

41. Nicotinate-nucleotide adenylyltransferase, EC 2.7.7.18
   ATP + H+ + Nicotinate D-ribonucleotide <=> Deamino-NAD+ + Diphosphate  (cytosol)
   Genes: WP_034543789.1

42. 5'-nucleotidase (dCMP), EC 3.1.3.89
   DCMP + H2O => Deoxycytidine + Phosphate  (cytosol)
   Genes: WP_054643996.1

43. Deoxycytidine deaminase, EC 3.5.4.5
   Deoxycytidine + H+ + H2O => Deoxyuridine + Ammonium  (cytosol)
   Genes: WP_054643679.1 or WP_082397467.1

44. 5'-nucleotidase (CMP), EC 3.1.3.91
   CMP + H2O => Cytidine + Phosphate  (cytosol)
   Genes: WP_054643996.1

45. Cytidine deaminase, EC 3.5.4.5
   Cytidine + H+ + H2O => Ammonium + Uridine  (cytosol)
   Genes: WP_054643679.1 or WP_082397467.1

46. 5'-nucleotidase (dAMP), EC 3.1.3.89
   DAMP + H2O => Deoxyadenosine + Phosphate  (cytosol)
   Genes: WP_054643996.1

47. 5'-nucleotidase (AMP), EC 3.1.3.5
   AMP + H2O => Adenosine + Phosphate  (cytosol)
   Genes: WP_054643996.1

48. Adenosine kinase, EC 2.7.1.74
   Adenosine + ATP => ADP + AMP + H+  (cytosol)
   Genes: WP_054643134.1

49. Nucleoside-triphosphatase (GTP), EC 3.6.5.6
   GTP + H2O => GDP + H+ + Phosphate  (cytosol)
   Genes: WP_054641962.1

50. Nucleoside-triphosphatase (CTP), EC 3.6.1.5
   CTP + H2O => CDP + H+ + Phosphate  (cytosol)
   Genes: WP_054641962.1

51. Nucleoside triphosphate pyrophosphorylase (gtp), EC 3.6.1.8
   GTP + H2O => GMP + H+ + Diphosphate  (cytosol)
   Genes: WP_056967971.1

52. Ribonucleoside-diphosphate reductase (ADP), EC 1.17.4.1
   ADP + Reduced thioredoxin => DADP + H2O + Oxidized thioredoxin  (cytosol)
   Genes: WP_015474701.1

53. Ribonucleoside-diphosphate reductase (GDP), EC 1.17.4.1
   GDP + Reduced thioredoxin => DGDP + H2O + Oxidized thioredoxin  (cytosol)
   Genes: WP_015474701.1 or (WP_054642918.1 and WP_054643028.1)

54. Deoxyguanylate kinase (dGMP:ATP), EC 2.7.4.8
   ATP + DGMP <=> ADP + DGDP  (cytosol)
   Genes: gmk or WP_054642920.1

55. Nucleoside-diphosphate kinase (ATP:dGDP), EC 2.7.4.6
   ATP + DGDP <=> ADP + DGTP  (cytosol)

56. Nucleoside triphosphate pyrophosphorylase (dgtp), EC 3.6.1.19
   DGTP + H2O => DGMP + H+ + Diphosphate  (cytosol)
   Genes: WP_056967971.1

57. 5'-nucleotidase (dGMP), EC 3.1.3.89
   DGMP + H2O => Deoxyguanosine + Phosphate  (cytosol)
   Genes: WP_054643996.1

58. Ribonucleoside-diphosphate reductase (UDP), EC 1.17.4.1
   Reduced thioredoxin + UDP => DUDP + H2O + Oxidized thioredoxin  (cytosol)
   Genes: WP_015474701.1

59. Ribonucleoside triphosphate reductase  ATP, EC 1.17.4.2
   ATP + Reduced thioredoxin => DATP + H2O + Oxidized thioredoxin  (cytosol)
   Genes: WP_054642013.1 or WP_054642628.1

60. Ribonucleoside triphosphate reductase  GTP, EC 1.17.4.2
   GTP + Reduced thioredoxin => DGTP + H2O + Oxidized thioredoxin  (cytosol)
   Genes: WP_054642013.1 or WP_054642628.1

61. Ribonucleoside triphosphate reductase  CTP, EC 1.17.4.2
   CTP + Reduced thioredoxin => DCTP + H2O + Oxidized thioredoxin  (cytosol)
   Genes: WP_054642013.1 or WP_054642628.1

62. Uracil phosphoribosyltransferase, EC 2.4.2.9
   5-Phospho-alpha-D-ribose 1-diphosphate + Uracil => Diphosphate + UMP  (cytosol)
   Genes: upp or WP_054642203.1

63. 5'-nucleotidase (UMP), EC 3.1.3.5
   H2O + UMP => Phosphate + Uridine  (cytosol)
   Genes: WP_054641873.1 or WP_054643996.1

64. UMP kinase, EC 2.7.4.4
   ATP + UMP <=> ADP + UDP  (cytosol)
   Genes: pyrH or cmk

Genes: ACI6PB_RS10450, WP_054643687.1, WP_054643134.1, purR, ACI6PB_RS05130, WP_054643679.1, WP_082397467.1, cmk, WP_054642279.1, gmk, WP_054642920.1, WP_054641864.1, WP_054641917.1, WP_054642337.1, WP_054642539.1, WP_054642674.1, WP_054642804.1, WP_054643185.1, WP_054643189.1, WP_054643254.1, WP_056967833.1, WP_056968095.1, WP_056968132.1, WP_082397446.1, WP_082397505.1, tmk, WP_054643432.1, WP_054642509.1, WP_054642690.1, WP_082397488.1, WP_054642437.1, WP_054642596.1, WP_034543789.1, WP_054641873.1, WP_054643996.1, WP_054641962.1, WP_056967971.1, WP_054642562.1, WP_015474701.1, WP_054642918.1, WP_054643028.1, WP_054642013.1, WP_054642628.1, WP_054642277.1, pyrH, upp, WP_054642203.1, ACI6PB_RS02695